L-lysine degradation via saccharopine pathway in Lampropedia puyangensis

Class: Amino-acid degradation. Proteins placed by automatic annotation (unreviewed entries).

Sub-pathway: glutaryl-CoA from L-lysine
Step 6 of 6: dihydrolipoyllysine-residue succinyltransferase (EC 2.3.1.61). Genes: odhB (E9531_09095, A0A4S8F2H4)
  N(6)-[(R)-dihydrolipoyl]-L-lysyl-[protein] + succinyl-CoA = N(6)-[(R)-S(8)-succinyldihydrolipoyl]-L-lysyl-[protein] + CoA [RHEA:15213]
